A KEGG organism pathway
Organism: Streptomyces albidicamelliae (Prokaryotes > Bacteria > Actinomycetota > Streptomyces)
The steps and any description are KEGG's general ones. This genome's genes are matched to them by orthology.
Only part of this genome's gene assignments is listed here.

## Reaction sequence 1 (genes listed for only part of it)
1. L-Aspartate => 4-Phospho-L-aspartate. ATP + L-Aspartate <=> ADP + 4-Phospho-L-aspartate (R00480, EC 2.7.2.4). Catalysed by aspartate kinase: N8I86_20685.
2. 4-Phospho-L-aspartate => L-Aspartate 4-semialdehyde. L-Aspartate 4-semialdehyde + Orthophosphate + NADP+ <=> 4-Phospho-L-aspartate + NADPH + H+ (R02291, EC 1.2.1.11). Catalysed by aspartate-semialdehyde dehydrogenase: N8I86_20690.
3. L-Aspartate 4-semialdehyde => L-2,4-Diaminobutanoate. Reaction R06977.
4. L-2,4-Diaminobutanoate => N(gamma)-Acetyldiaminobutyrate. L-2,4-Diaminobutanoate + Acetyl-CoA <=> N(gamma)-Acetyldiaminobutyrate + CoA (R06978, EC 2.3.1.178). Catalysed by L-2,4-diaminobutyric acid acetyltransferase: ectA (N8I86_10410).
5. N(gamma)-Acetyldiaminobutyrate => Ectoine. Reaction R06979.

## Reaction sequence 2
1. Glycine + Lipoylprotein <=> [Protein]-S8-aminomethyldihydrolipoyllysine + CO2 (R03425, EC 1.4.4.2). Catalysed by glycine cleavage system P protein (glycine dehydrogenase): gcvP (N8I86_07585).
2. [Protein]-S8-aminomethyldihydrolipoyllysine + Tetrahydrofolate <=> Dihydrolipoylprotein + 5,10-Methylenetetrahydrofolate + Ammonia (R04125, EC 2.1.2.10). Catalysed by glycine cleavage system T protein (aminomethyltransferase): gcvT (N8I86_26390).
3. Dihydrolipoylprotein => Lipoylprotein. Dihydrolipoylprotein + NAD+ <=> Lipoylprotein + NADH + H+ (R03815, EC 1.8.1.4). Catalysed by dihydrolipoyl dehydrogenase: lpdA (N8I86_02825), lpdA (N8I86_12170).
4. From the substrate of step 2: Glycine + Tetrahydrofolate => Ammonia + 5,10-Methylenetetrahydrofolate. Glycine + Tetrahydrofolate + NAD+ <=> 5,10-Methylenetetrahydrofolate + Ammonia + CO2 + NADH + H+ (R01221, EC 1.4.1.27). Catalysed by glycine cleavage system P protein (glycine dehydrogenase): gcvP; dihydrolipoyl dehydrogenase: lpdA; glycine cleavage system T protein (aminomethyltransferase): gcvT; glycine cleavage system H protein: gcvH (N8I86_00970), gcvH (N8I86_26385), gcvH (N8I86_38005).

## Reaction sequence 3 (genes listed for only part of it)
1. L-Aspartate => 4-Phospho-L-aspartate. Reaction R00480 (N8I86_20685), as in step 1 of reaction sequence 1.
2. 4-Phospho-L-aspartate => L-Aspartate 4-semialdehyde. Reaction R02291 (N8I86_20690), as in step 2 of reaction sequence 1.
3. L-Aspartate 4-semialdehyde <=> L-Homoserine. Reaction R01773 or R01775.
4. L-Homoserine => O-Phospho-L-homoserine. ATP + L-Homoserine <=> ADP + O-Phospho-L-homoserine (R01771, EC 2.7.1.39). Catalysed by homoserine kinase: thrB (N8I86_25800).
5. O-Phospho-L-homoserine => L-Threonine. O-Phospho-L-homoserine + H2O <=> L-Threonine + Orthophosphate (R01466, EC 4.2.3.1). Catalysed by threonine synthase: thrC (N8I86_21405), thrC (N8I86_25795).

## Reaction sequence 4 (genes listed for only part of it)
1. 3-Phospho-D-glycerate <=> 3-Phosphonooxypyruvate. 3-Phospho-D-glycerate + NAD+ <=> 3-Phosphonooxypyruvate + NADH + H+ (R01513, EC 1.1.1.95). Catalysed by D-3-phosphoglycerate dehydrogenase / 2-oxoglutarate reductase: serA (N8I86_26635).
2. 3-Phosphonooxypyruvate <=> O-Phospho-L-serine. O-Phospho-L-serine + 2-Oxoglutarate <=> 3-Phosphonooxypyruvate + L-Glutamate (R04173, EC 2.6.1.52). Catalysed by phosphoserine aminotransferase: serC (N8I86_21640).
3. O-Phospho-L-serine => L-Serine. Reaction R00582.

## Further reactions
- Sarcosine => Glycine. Sarcosine + H2O + Oxygen <=> Glycine + Formaldehyde + Hydrogen peroxide (R00610, EC 1.5.3.1). Catalysed by sarcosine oxidase: solA (N8I86_07775).
- Glycine <=> L-Serine. 5,10-Methylenetetrahydrofolate + Glycine + H2O <=> Tetrahydrofolate + L-Serine (R00945, EC 2.1.2.1). Catalysed by glycine hydroxymethyltransferase: N8I86_23440, N8I86_26380.
- Ectoine => 5-Hydroxyectoine. Ectoine + 2-Oxoglutarate + Oxygen <=> 5-Hydroxyectoine + Succinate + CO2 (R08050, EC 1.14.11.55). Catalysed by ectoine hydroxylase: thpD (N8I86_10425).
- Glycine => Glyoxylate. Glycine + H2O + Oxygen <=> Glyoxylate + Ammonia + Hydrogen peroxide (R00366, EC 1.4.3.3). Catalysed by D-amino-acid oxidase: N8I86_31305.
- Aminoacetone => Methylglyoxal. Aminoacetone + H2O + Oxygen <=> Methylglyoxal + Ammonia + Hydrogen peroxide (R02529, EC 1.4.3.21, 1.4.3.4). Catalysed by monoamine oxidase: N8I86_04135; primary-amine oxidase: N8I86_29150.
- L-Threonine => L-2-Amino-3-oxobutanoic acid. L-Threonine + NAD+ <=> L-2-Amino-3-oxobutanoic acid + NADH + H+ (R01465, EC 1.1.1.103). Catalysed by threonine 3-dehydrogenase: tdh (N8I86_31530).
- L-Serine => Phosphatidylserine. CDP-diacylglycerol + L-Serine <=> CMP + Phosphatidylserine (R01800, EC 2.7.8.8). Catalysed by CDP-diacylglycerol---serine O-phosphatidyltransferase: pssA (N8I86_30305).
- L-Serine => L-Tryptophan. L-Serine + Indoleglycerol phosphate <=> L-Tryptophan + D-Glyceraldehyde 3-phosphate + H2O (R02722, EC 4.2.1.20). Catalysed by tryptophan synthase alpha chain: trpA (N8I86_06475), trpA (N8I86_11415).

The pathway described above: Glycine, serine and threonine metabolism - Streptomyces albidicamelliae
KEGG pathway sabd00260
Class: Metabolism > Amino acid metabolism

## Modules complete in this genome
- Ectoine biosynthesis, aspartate => ectoine (M00033)
- Glycine cleavage system (M00621)
